MapMan bin: Protein modification > phosphorylation > CAMK protein kinase superfamily > SNF1-related protein kinase (SnRK3)
Species: Allium sativum
Database: MapMan bin assignment (PLAZA 5.0)
Identifier: 18.4.5.3
Parent bin: Protein modification > phosphorylation > CAMK protein kinase superfamily

Genes assigned to this bin (26):
Asa0G01202, Asa0G03127, Asa1G00290, Asa1G01436, Asa2G01532, Asa2G07107, Asa2G07154, Asa2G07156, Asa3G01577, Asa3G02576, Asa3G02577, Asa3G04199, Asa3G04744, Asa3G04746, Asa3G04748, Asa4G00781, Asa4G05818, Asa5G04117, Asa6G01761, Asa6G04703, Asa6G06233, Asa7G03029, Asa7G03041, Asa8G00377, Asa8G00383,
Asa8G04852
